Organism: Cucumis sativus
Source: MapMan bin assignment (MapMan store resource 536)

Aldehyde decarbonylase component (4):
csav3_3g010290, csav3_3g010300, csav3_3g010310, csav3_6g006560

Aldehyde-generating component (1):
csav3_1g029420

Electron supply module (10):
csav3_3g039690, csav3_2g011470, csav3_5g000250, csav3_4g029030, csav3_3g011020, csav3_3g007770, csav3_4g017410, csav3_3g029940, csav3_6g008970, csav3_6g033730

MapMan bin: Cell wall organisation > cutin and suberin > cuticular lipid formation > alkane-forming pathway > CER1-CER3 alkane-forming complex
Identifier: 21.9.1.7.1
Parent bin: Cell wall organisation > cutin and suberin > cuticular lipid formation > alkane-forming pathway
Child terms with annotated genes: Cell wall organisation > cutin and suberin > cuticular lipid formation > alkane-forming pathway > CER1-CER3 alkane-forming complex > aldehyde decarbonylase component CER1 (4); Cell wall organisation > cutin and suberin > cuticular lipid formation > alkane-forming pathway > CER1-CER3 alkane-forming complex > aldehyde-generating component CER3 (1); Cell wall organisation > cutin and suberin > cuticular lipid formation > alkane-forming pathway > CER1-CER3 alkane-forming complex > electron supply module (10)
